Sulfur metabolism - Nocardia brasiliensis
KEGG pathway nbr00920
Organism: Nocardia brasiliensis (Prokaryotes > Bacteria > Actinomycetota > Nocardia)
Projected from a reference pathway through KEGG orthologs, so not all of it need apply to this organism.
Class: Metabolism > Energy metabolism

Sulfur is an essential element for life and the metabolism of organic sulfur compounds plays an important role in the global sulfur cycle. Sulfur occurs in various oxidation states ranging from +6 in sulfate to -2 in sulfide (H2S). Sulfate reduction can occur in both an energy consuming assimilatory pathway and an energy producing dissimilatory pathway. The assimilatory pathway, which is found in a wide range of organisms, produces reduced sulfur compounds for the biosynthesis of S-containing amino acids and does not lead to direct excretion of sulfide. In the dissimilatory pathway, which is restricted to obligatory anaerobic bacterial and archaeal lineages, sulfate (or sulfur) is the terminal electron acceptor of the respiratory chain producing large quantities of inorganic sulfide. Both pathways start from the activation of sulfate by reaction with ATP to form adenylyl sulfate (APS). In the assimilatory pathway APS is converted to 3'-phosphoadenylyl sulfate (PAPS) and then reduced to sulfite, and sulfite is further reduced to sulfide by the assimilatory sulfite reductase. In the dissimilatory pathway APS is directly reduced to sulfite, and sulfite is further reduced to sulfide by the dissimilatory sulfite reductase. The capacity for oxidation of sulfur is quite widespread among bacteria and archaea, comprising phototrophs and chemolithoautotrophs. The SOX (sulfur-oxidation) system is a well-known sulfur oxidation pathway and is found in both photosynthetic and non-photosynthetic sulfur-oxidizing bacteria. Green sulfur bacteria and purple sulfur bacteria carry out anoxygenic photosynthesis with reduced sulfur compounds such as sulfide and elemental sulfur, as well as thiosulfate (in some species with the SOX system), as the electron donor for photoautotrophic growth. In some chemolithoautotrophic sulfur oxidizers (such as Thiobacillus denitrificans), it has been suggested that dissimilatory sulfur reduction enzymes operate in the reverse direction, forming a sulfur oxidation pathway from sulfite to APS and then to sulfate.

Assimilatory sulfate reduction, sulfate => H2S (module M00176, complete in this genome)
1) Sulfate <=> Adenylyl sulfate. ATP + Sulfate <=> Diphosphate + Adenylyl sulfate (R00529, EC 2.7.7.4). Catalysed by bifunctional enzyme CysN/CysC: O3I_017295; sulfate adenylyltransferase subunit 1: O3I_009505; sulfate adenylyltransferase subunit 2: O3I_009510, O3I_017300.
2) Adenylyl sulfate => 3'-Phosphoadenylyl sulfate. ATP + Adenylyl sulfate <=> ADP + 3'-Phosphoadenylyl sulfate (R00509, EC 2.7.1.25). Catalysed by bifunctional enzyme CysN/CysC: O3I_017295.
3) 3'-Phosphoadenylyl sulfate => Sulfite. Thioredoxin + 3'-Phosphoadenylyl sulfate <=> Thioredoxin disulfide + Sulfite + Adenosine 3',5'-bisphosphate (R02021, EC 1.8.4.8). Catalysed by phosphoadenosine phosphosulfate reductase: O3I_009515.
4) Sulfite <=> Hydrogen sulfide. Hydrogen sulfide + 3 NADP+ + 3 H2O <=> Sulfite + 3 NADPH + 3 H+ (R00858, EC 1.8.1.2). Catalysed by sulfite reductase (NADPH) flavoprotein alpha-component: O3I_038605. Alternatively: Hydrogen sulfide + 6 Oxidized ferredoxin + 3 H2O <=> Sulfite + 6 Reduced ferredoxin + 6 H+ (R00859, EC 1.8.7.1). Catalysed by sulfite reductase (ferredoxin): O3I_009520.

Further reactions
* O-Acetyl-L-serine + Hydrogen sulfide => L-Cysteine. O-Acetyl-L-serine + Hydrogen sulfide <=> L-Cysteine + Acetate (R00897, EC 2.5.1.47). Catalysed by cysteine synthase: O3I_012285.
* 3'-Phosphoadenylyl sulfate => Adenylyl sulfate. 3'-Phosphoadenylyl sulfate + H2O <=> Adenylyl sulfate + Orthophosphate (R00508, EC 3.1.3.7). Catalysed by 3'(2'), 5'-bisphosphate nucleotidase: O3I_030975; bifunctional oligoribonuclease and PAP phosphatase NrnA: O3I_030525.
* O-Succinyl-L-homoserine + Hydrogen sulfide => Succinate + L-Homocysteine. O-Succinyl-L-homoserine + Hydrogen sulfide <=> L-Homocysteine + Succinate (R01288, EC 2.5.1.48). Catalysed by cystathionine gamma-synthase: O3I_036460.
* Thiosulfate => Sulfite. Thiosulfate + Cyanide ion <=> Sulfite + Thiocyanate (R01931, EC 2.8.1.1). Catalysed by thiosulfate/3-mercaptopyruvate sulfurtransferase: O3I_003320, O3I_005785, O3I_006015.
* L-Homoserine => O-Succinyl-L-homoserine. Succinyl-CoA + L-Homoserine <=> CoA + O-Succinyl-L-homoserine (R01777, EC 2.3.1.46). Catalysed by homoserine O-acetyltransferase/O-succinyltransferase: metX (O3I_005190).
* Alkanesulfonate => Sulfite. Alkanesulfonate + Reduced FMN + Oxygen <=> Aldehyde + FMN + Sulfite + H2O (R07210, EC 1.14.14.5). Catalysed by FMN reductase: O3I_040505; alkanesulfonate monooxygenase: O3I_015460, O3I_025950.
* Dimethyl sulfone => Methanesulfonic acid. Dimethyl sulfone + 2 Reduced FMN + 2 Oxygen <=> Methanesulfonic acid + Formaldehyde + 2 FMN + 2 H2O (R10203, EC 1.14.14.35). Catalysed by dimethylsulfone monooxygenase: O3I_040515.
* Methanesulfonic acid => Sulfite. Methanesulfonic acid + Reduced FMN + Oxygen <=> FMN + Sulfite + H2O + Formaldehyde (R10206, EC 1.14.14.34, 1.14.14.5). Catalysed by FMN reductase: O3I_040505; alkanesulfonate monooxygenase: O3I_015460, O3I_025950.

Other genes on the map
* O3I_009425: transporter [K23163]
* O3I_009430: sulfate ABC transporter permease [K02046]
* O3I_009435: sulfate ABC transporter permease [K02047]
* O3I_009440: Sulfate/thiosulfate import ATP-binding protein cysA (Sulfate-transporting ATPase) [K02045; EC 7.3.2.3]
* O3I_001480: glycine betaine ABC transporter substrate-binding protein [K15551]
* O3I_001485: binding-protein-dependent transporters inner membrane component [K15552]
* O3I_001475: ABC transporter [K10831; EC 7.6.2.7]
* O3I_012080: hypothetical protein [K15553]
* O3I_016925: sulfonate/nitrate/taurine ABC transporter periplasmic protein [K15553]
* O3I_017260: hypothetical protein [K15553]
* O3I_022985: family 3 extracellular solute-binding protein [K15553]
* O3I_025945: aliphatic sulfonate ABC transporter substrate-binding protein [K15553]
* O3I_012085: transporter [K15554]
* O3I_016920: sulfonate/nitrate/taurine ABC transporter permease [K15554]
* O3I_017255: ABC transporter permease [K15554]
* O3I_022990: binding-protein-dependent transport systems inner membrane component [K15554]
* O3I_025935: binding-protein-dependent transport systems inner membrane component [K15554]
* O3I_012090: ABC transporter ATP-binding protein [K15555; EC 7.6.2.14]
* O3I_016915: sulfonate/nitrate/taurine ABC transporter ATPase [K15555; EC 7.6.2.14]
* O3I_017250: ABC transporter ATP-binding protein [K15555; EC 7.6.2.14]
* O3I_022995: ABC transporter [K15555; EC 7.6.2.14]
* O3I_025940: ABC transporter-like protein [K15555; EC 7.6.2.14]

Modules complete in this genome
* Assimilatory sulfate reduction, sulfate => H2S (M00176)
